Organism: Allochromatium vinosum DSM 180. Proteins placed by automatic annotation (unreviewed entries).

Sub-pathway: phenylpyruvate from prephenate
Step 1 of 1: prephenate dehydratase (EC 4.2.1.51); chorismate mutase (EC 5.4.99.5). Genes: Alvin_2084 (D3RV74)
  prephenate + H(+) = 3-phenylpyruvate + CO2 + H2O [RHEA:21648]
  chorismate = prephenate [RHEA:13897]

Pathway: L-phenylalanine biosynthesis (amino-acid biosynthesis) in Allochromatium vinosum DSM 180.
